# Photosynthesis > photophosphorylation > linear electron flow > ferredoxin-NADP reductase (FNR) activity > FNR membrane-tethering

Organism: Fragaria vesca
Source: MapMan bin assignment (PLAZA 5.0)

Photosynthesis > photophosphorylation > linear electron flow > ferredoxin-NADP reductase (FNR) activity > FNR membrane-tethering > FNR-recruitment protein (TROL) (1):
FvH4_7g16190

Photosynthesis > photophosphorylation > linear electron flow > ferredoxin-NADP reductase (FNR) activity > FNR membrane-tethering > FNR-interacting protein (TIC62) (1):
FvH4_2g07870

Identifier: 1.1.5.2.2
Parent bin: Photosynthesis > photophosphorylation > linear electron flow > ferredoxin-NADP reductase (FNR) activity
Child terms with annotated genes: Photosynthesis > photophosphorylation > linear electron flow > ferredoxin-NADP reductase (FNR) activity > FNR membrane-tethering > FNR-recruitment protein (TROL) (1); Photosynthesis > photophosphorylation > linear electron flow > ferredoxin-NADP reductase (FNR) activity > FNR membrane-tethering > FNR-interacting protein (TIC62) (1)
